Organism: Oryza sativa Japonica Group
Source: MapMan bin assignment (MapMan store resource 541)

Genes assigned to this bin (1):
- LOC4331943 (plant-specific TFIIB-related protein 1)

MapMan bin: RNA biosynthesis > RNA polymerase I-dependent transcription > transcription initiation factor (BRP1)
Identifier: 15.2.2
Parent bin: RNA biosynthesis > RNA polymerase I-dependent transcription
